Path2Models BMID000000140753: Lysine biosynthesis
Organism: Aspergillus flavus (strain ATCC 200026 / FGSC A1120 / NRRL 3357 / JCM 12722 / SRRC 167)
15 reactions and 16 genes.
The model assigns no subsystems; reactions are grouped by the KEGG pathway of their KEGG reaction, so a group may be only a fragment of its pathway. Arrows are two-way because the pipeline did not curate directions.

1. ATP:L-aspartate 4-phosphotransferase (MNXR861_i), EC 2.7.2.4
   ATP + L-aspartate(1-) <=> 4-phosphonato-L-aspartic acid(2-) + ADP  (intracellular)
   Genes: AFLA_048100

2. L-Aspartate-4-semialdehyde:NADP+ oxidoreductase (phosphorylating) (MNXR832_i), EC 1.2.1.11
   H(+) + 4-phosphonato-L-aspartic acid(2-) + NADPH <=> L-aspartate 4-semialdehyde + NADP(+) + phosphate  (intracellular)
   Genes: AFLA_101010

3. L-Homoserine:NAD+ oxidoreductase (MNXR3044_i), EC 1.1.1.3
   H(+) + NADH(2-) + L-aspartate 4-semialdehyde <=> L-homoserine zwitterion + NAD(+)  (intracellular)
   Genes: AFLA_030970 or AFLA_053200

4. L-homoserine:NADP+ oxidoreductase (MNXR3045_i), EC 1.1.1.3
   H(+) + L-aspartate 4-semialdehyde + NADPH <=> L-homoserine zwitterion + NADP(+)  (intracellular)
   Genes: AFLA_030970 or AFLA_053200

5. N6-(L-1,3-Dicarboxypropyl)-L-lysine:NADP+ oxidoreductase (MNXR32358_i), EC 1.5.1.10, 1.5.1.9
   H2O + L-saccharopine + NADP(+) <=> H(+) + allysine zwitterion + NADPH + L-glutamate  (intracellular)
   Genes: AFLA_027350

6. L-2-Aminoadipate-6-semialdehyde:NAD(P)+ 6-oxidoreductase (MNXR48677_i), EC 1.2.1.31
   H(+) + alpha-Aminoadipoyl-S-acyl enzyme + NADPH <=> allysine zwitterion + NADP(+) + Holo-Lys2  (intracellular)
   Genes: AFLA_027230

7. L-2-Aminoadipate-6-semialdehyde:NAD(P)+ 6-oxidoreductase (MNXR59725_i), EC 1.2.1.31
   L-Aminoadipate_adenylate + Holo-Lys2 <=> H(+) + AMP + alpha-Aminoadipoyl-S-acyl enzyme  (intracellular)
   Genes: AFLA_027230

8. L-2-aminoadipate:2-oxoglutarate aminotransferase (MNXR30562_i), EC 2.6.1.39
   2-oxoglutarate + L-2-aminoadipate <=> 2-oxoadipate(2-) + L-glutamate  (intracellular)
   Genes: AFLA_099700 or AFLA_136830

9. (1R,2S)-1-hydroxybutane-1,2,4-tricarboxylate:NAD+ oxidoreductase (decarboxylating) (MNXR8389_i), EC 1.1.1.286, 1.1.1.87
   NAD(+) + (1R,2S)-homoisocitrate <=> NADH(2-) + CO(2) + 2-oxoadipate(2-)  (intracellular)
   Genes: AFLA_087950

10. N6-(L-1,3-Dicarboxypropyl)-L-lysine:NAD+ oxidoreductase (L-lysine-forming) (MNXR4761_i), EC 1.5.1.7
   H2O + L-saccharopine + NAD(+) <=> H(+) + NADH(2-) + 2-oxoglutarate + L-lysinium(1+)  (intracellular)
   Genes: AFLA_030890

11. acetyl-CoA:2-oxoglutarate C-acetyltransferase (thioester-hydrolysing, carboxymethyl forming) (MNXR2925_i), EC 2.3.3.14, 4.1.3.21
   H2O + 2-oxoglutarate + acetyl-CoA(4-) <=> H(+) + (2R)-homocitrate + CoA  (intracellular)
   Genes: AFLA_026530

12. 2-Hydroxybutane-1,2,4-tricarboxylate hydro-lyase (MNXR3441_i), EC 4.2.1.114, 4.2.1.36, 4.2.1.79
   H2O + but-1-ene-1,2,4-tricarboxylate <=> (2R)-homocitrate  (intracellular)
   Genes: AFLA_034050 or AFLA_072840 or AFLA_127840

13. L-aspartate-4-semialdehyde hydro-lyase [adding pyruvate and cyclizing; (2S,4S)-4-hydroxy-2,3,4,5-tetrahydrodipicolinate-forming] (MNXR61396_i), EC 4.3.3.-, 4.3.3.7
   pyruvate + L-aspartate 4-semialdehyde <=> H(+) + H2O + (4S)-4-hydroxy-2,3,4,5-tetrahydro-(2S)-dipicolinate  (intracellular)
   Genes: AFLA_023960

14. L-2-aminoadipate-6-semialdehyde:NAD(P)+ 6-oxidoreductase (MNXR59445_i), EC 1.2.1.31
   H(+) + L-2-aminoadipate + ATP <=> diphosphate(3-) + L-Aminoadipate_adenylate  (intracellular)
   Genes: AFLA_027230

15. Homoisocitrate hydro-lyase (MNXR2911_i), EC 4.2.1.114, 4.2.1.36
   H2O + but-1-ene-1,2,4-tricarboxylate <=> (1R,2S)-homoisocitrate  (intracellular)
   Genes: AFLA_055010